Organism: Microbacterium protaetiae. Proteins placed by automatic annotation (unreviewed entries).

Sub-pathway: IMP from 5-formamido-1-(5-phospho-D-ribosyl)imidazole-4-carboxamide
Step 1 of 1: IMP cyclohydrolase (EC 3.5.4.10); phosphoribosylaminoimidazolecarboxamide formyltransferase (EC 2.1.2.3). Genes: purH (ET475_02355, A0A4P6E9Z7)
  IMP + H2O = 5-formamido-1-(5-phospho-D-ribosyl)imidazole-4-carboxamide [RHEA:18445]
  (6R)-10-formyltetrahydrofolate + 5-amino-1-(5-phospho-beta-D-ribosyl)imidazole-4-carboxamide = 5-formamido-1-(5-phospho-D-ribosyl)imidazole-4-carboxamide + (6S)-5,6,7,8-tetrahydrofolate [RHEA:22192]

Sub-pathway: N(1)-(5-phospho-D-ribosyl)glycinamide from 5-phospho-alpha-D-ribose 1-diphosphate
Step 1 of 2: amidophosphoribosyltransferase (EC 2.4.2.14). Genes: purF (ET475_07565, A0A4V0YD88)
  5-phospho-beta-D-ribosylamine + L-glutamate + diphosphate = 5-phospho-alpha-D-ribose 1-diphosphate + L-glutamine + H2O [RHEA:14905]
Step 2 of 2: phosphoribosylamine--glycine ligase (EC 6.3.4.13). Genes: purD (ET475_07515, A0A4P6EC95)
  5-phospho-beta-D-ribosylamine + glycine + ATP = N(1)-(5-phospho-beta-D-ribosyl)glycinamide + ADP + phosphate + H(+) [RHEA:17453]

Sub-pathway: N(2)-formyl-N(1)-(5-phospho-D-ribosyl)glycinamide from N(1)-(5-phospho-D-ribosyl)glycinamide (10-formyl THF route)
Step 1 of 1: phosphoribosylglycinamide formyltransferase 1 (EC 2.1.2.2). Genes: purN (ET475_02360, A0A4P6EC89)
  N(1)-(5-phospho-beta-D-ribosyl)glycinamide + (6R)-10-formyltetrahydrofolate = N(2)-formyl-N(1)-(5-phospho-beta-D-ribosyl)glycinamide + (6S)-5,6,7,8-tetrahydrofolate + H(+) [RHEA:15053]

Sub-pathway: 5-amino-1-(5-phospho-D-ribosyl)imidazole from N(2)-formyl-N(1)-(5-phospho-D-ribosyl)glycinamide
Step 1 of 2: phosphoribosylformylglycinamidine synthase (EC 6.3.5.3). Genes: purL (ET475_07130, A0A4P6ECJ9), purS (ET475_07345, A0A4P6ECN5)
  N(2)-formyl-N(1)-(5-phospho-beta-D-ribosyl)glycinamide + L-glutamine + ATP + H2O = 2-formamido-N(1)-(5-O-phospho-beta-D-ribosyl)acetamidine + L-glutamate + ADP + phosphate + H(+) [RHEA:17129]
Step 1 of 2: phosphoribosylformylglycinamidine synthase (EC 6.3.5.3); glutaminase (EC 3.5.1.2). Genes: purQ (ET475_07340, A0A4P6EEL9)
  N(2)-formyl-N(1)-(5-phospho-beta-D-ribosyl)glycinamide + L-glutamine + ATP + H2O = 2-formamido-N(1)-(5-O-phospho-beta-D-ribosyl)acetamidine + L-glutamate + ADP + phosphate + H(+) [RHEA:17129]
  L-glutamine + H2O = L-glutamate + NH4(+) [RHEA:15889]
Step 2 of 2: phosphoribosylformylglycinamidine cyclo-ligase (EC 6.3.3.1). Genes: purM (ET475_07560, A0A4P6ECA9)
  2-formamido-N(1)-(5-O-phospho-beta-D-ribosyl)acetamidine + ATP = 5-amino-1-(5-phospho-beta-D-ribosyl)imidazole + ADP + phosphate + H(+) [RHEA:23032]

Sub-pathway: 5-amino-1-(5-phospho-D-ribosyl)imidazole-4-carboxylate from 5-amino-1-(5-phospho-D-ribosyl)imidazole (N5-CAIR route)
Step 1 of 2: 5-(carboxyamino)imidazole ribonucleotide synthase (EC 6.3.4.18). Genes: purK (ET475_11745, A0A4P6EKC9)
  5-amino-1-(5-phospho-beta-D-ribosyl)imidazole + hydrogencarbonate + ATP = 5-carboxyamino-1-(5-phospho-D-ribosyl)imidazole + ADP + phosphate + 2 H(+) [RHEA:19317]
Step 2 of 2: 5-(carboxyamino)imidazole ribonucleotide mutase (EC 5.4.99.18). Genes: purE (ET475_11755, A0A4V0YDT5)
  5-carboxyamino-1-(5-phospho-D-ribosyl)imidazole + H(+) = 5-amino-1-(5-phospho-D-ribosyl)imidazole-4-carboxylate [RHEA:13193]

Sub-pathway: 5-amino-1-(5-phospho-D-ribosyl)imidazole-4-carboxamide from 5-amino-1-(5-phospho-D-ribosyl)imidazole-4-carboxylate
Step 1 of 2: phosphoribosylaminoimidazolesuccinocarboxamide synthase (EC 6.3.2.6). Genes: purC (ET475_07480, A0A4P6EC93)
  5-amino-1-(5-phospho-D-ribosyl)imidazole-4-carboxylate + L-aspartate + ATP = (2S)-2-[5-amino-1-(5-phospho-beta-D-ribosyl)imidazole-4-carboxamido]succinate + ADP + phosphate + 2 H(+) [RHEA:22628]

Sub-pathway: formate from 10-formyl-5,6,7,8-tetrahydrofolate
Step 1 of 1: formyltetrahydrofolate deformylase (EC 3.5.1.10). Genes: purU (ET475_04580, A0A4P6EGW2)
  (6R)-10-formyltetrahydrofolate + H2O = (6S)-5,6,7,8-tetrahydrofolate + formate + H(+) [RHEA:19833]

Pathway: IMP biosynthesis via de novo pathway (purine metabolism) in Microbacterium protaetiae.
